A KEGG organism pathway
Organism: Cellulomonas wangleii (Prokaryotes > Bacteria > Actinomycetota > Cellulomonas)
Genes are placed on KEGG's reference pathway by orthology. The organism may not use every step.

[Reactions]
  L-Glutamate => gamma-L-Glutamyl-L-cysteine. ATP + L-Glutamate + L-Cysteine <=> ADP + Orthophosphate + gamma-L-Glutamyl-L-cysteine (R00894, EC 6.3.2.2). Catalysed by glutamate---cysteine ligase / carboxylate-amine ligase: KG103_11125, KG103_13070.
  5-Oxoproline => L-Glutamate. ATP + 5-Oxoproline + 2 H2O <=> ADP + Orthophosphate + L-Glutamate (R00251, EC 3.5.2.9). Catalysed by 5-oxoprolinase (ATP-hydrolysing) subunit A: KG103_14050.
  Glutathione => Cys-Gly + L-Glutamate. Glutathione + H2O <=> Cys-Gly + L-Glutamate (R00494, EC 3.4.19.13). Catalysed by gamma-glutamyltranspeptidase / glutathione hydrolase: KG103_15270, ggt (KG103_17950).
  Cys-Gly => Glycine + L-Cysteine. Cys-Gly + H2O <=> L-Cysteine + Glycine (R00899, EC 3.4.11.1, 3.4.11.2). Catalysed by leucyl aminopeptidase: KG103_05230, KG103_10760; aminopeptidase N: pepN (KG103_06925).
  Glutathione + L-Amino acid => (5-L-Glutamyl)-L-amino acid + Cys-Gly. Glutathione + L-Amino acid <=> Cys-Gly + (5-L-Glutamyl)-L-amino acid (R01262, EC 2.3.2.2). Catalysed by gamma-glutamyltranspeptidase / glutathione hydrolase: KG103_15270, ggt.
  R-S-Glutathione => R-S-Cysteinylglycine + L-Glutamate. R-S-Glutathione + H2O <=> R-S-Cysteinylglycine + L-Glutamate (R03916, EC 2.3.2.2). Catalysed by gamma-glutamyltranspeptidase / glutathione hydrolase: KG103_15270, ggt.
  R-S-Cysteinylglycine => S-Substituted L-cysteine + Glycine. R-S-Cysteinylglycine + H2O <=> S-Substituted L-cysteine + Glycine (R04951, EC 3.4.11.1, 3.4.11.2). Catalysed by leucyl aminopeptidase: KG103_05230, KG103_10760; aminopeptidase N: pepN.
  NADP+ => NADPH. Isocitrate + NADP+ <=> 2-Oxoglutarate + CO2 + NADPH + H+ (R00267, EC 1.1.1.42). Catalysed by isocitrate dehydrogenase: KG103_12720.
  NADP+ => NADPH. 6-Phospho-D-gluconate + NADP+ <=> D-Ribulose 5-phosphate + CO2 + NADPH + H+ (R01528, EC 1.1.1.44). Catalysed by 6-phosphogluconate dehydrogenase: gnd (KG103_00015), gndA (KG103_08715).
  NADP+ => NADPH. beta-D-Glucose 6-phosphate + NADP+ <=> D-Glucono-1,5-lactone 6-phosphate + NADPH + H+ (R02736, EC 1.1.1.363, 1.1.1.49). Catalysed by glucose-6-phosphate 1-dehydrogenase: KG103_09830.

The pathway described above: Glutathione metabolism - Cellulomonas wangleii
KEGG pathway cwan00480
Class: Metabolism > Metabolism of other amino acids
